# Glycine, serine and threonine metabolism - Gelria sp. Kuro-4
KEGG pathway gek00260
Organism: Gelria sp. Kuro-4 (Prokaryotes > Bacteria > Clostridia > Gelria)
The steps and any description are KEGG's general ones. This genome's genes are matched to them by orthology.
Only part of this genome's gene assignments is listed here.
Class: Metabolism > Amino acid metabolism

Serine is derived from 3-phospho-D-glycerate, an intermediate of glycolysis, and glycine is derived from serine. Threonine is an essential amino acid, which animals cannot synthesize. In bacteria and plants, threonine is derived from aspartate.

Threonine biosynthesis, aspartate => homoserine => threonine (module M00018, complete in this genome):
1) L-Aspartate => 4-Phospho-L-aspartate. ATP + L-Aspartate <=> ADP + 4-Phospho-L-aspartate (R00480, EC 2.7.2.4). Catalysed by aspartate kinase: kuro4_17610.
2) 4-Phospho-L-aspartate => L-Aspartate 4-semialdehyde. L-Aspartate 4-semialdehyde + Orthophosphate + NADP+ <=> 4-Phospho-L-aspartate + NADPH + H+ (R02291, EC 1.2.1.11). Catalysed by aspartate-semialdehyde dehydrogenase: asd (kuro4_17600).
3) L-Aspartate 4-semialdehyde <=> L-Homoserine. L-Homoserine + NAD+ <=> L-Aspartate 4-semialdehyde + NADH + H+ (R01773, EC 1.1.1.3). Catalysed by homoserine dehydrogenase: kuro4_18560. Alternatively: L-Homoserine + NADP+ <=> L-Aspartate 4-semialdehyde + NADPH + H+ (R01775, EC 1.1.1.3). Catalysed by homoserine dehydrogenase: kuro4_18560.
4) L-Homoserine => O-Phospho-L-homoserine. ATP + L-Homoserine <=> ADP + O-Phospho-L-homoserine (R01771, EC 2.7.1.39). Catalysed by homoserine kinase: thrB (kuro4_18540).
5) O-Phospho-L-homoserine => L-Threonine. O-Phospho-L-homoserine + H2O <=> L-Threonine + Orthophosphate (R01466, EC 4.2.3.1). Catalysed by threonine synthase: thrC (kuro4_04340), kuro4_18550, kuro4_26960.

Serine biosynthesis, glycerate-3P => serine (module M00020, partly present):
1) 3-Phospho-D-glycerate <=> 3-Phosphonooxypyruvate. 3-Phospho-D-glycerate + NAD+ <=> 3-Phosphonooxypyruvate + NADH + H+ (R01513, EC 1.1.1.95). Catalysed by D-3-phosphoglycerate dehydrogenase / 2-oxoglutarate reductase: kuro4_09050, kuro4_09430, kuro4_09570, kuro4_12040, kuro4_12930, kuro4_20110, kuro4_26670, kuro4_27360.
2) 3-Phosphonooxypyruvate <=> O-Phospho-L-serine. Reaction R04173.
3) O-Phospho-L-serine => L-Serine. O-Phospho-L-serine + H2O <=> L-Serine + Orthophosphate (R00582, EC 3.1.3.3). Catalysed by phosphoserine phosphatase: pgmA (kuro4_09060).

Further reactions:
  Glycine <=> L-Serine. 5,10-Methylenetetrahydrofolate + Glycine + H2O <=> Tetrahydrofolate + L-Serine (R00945, EC 2.1.2.1). Catalysed by glycine hydroxymethyltransferase: kuro4_08800.
  L-Serine => Pyruvate. L-Serine <=> Pyruvate + Ammonia (R00220, EC 4.3.1.17, 4.3.1.19). Catalysed by L-serine dehydratase: kuro4_01510, kuro4_01520; threonine dehydratase: kuro4_01530, kuro4_05510.
  Dihydrolipoylprotein => Lipoylprotein. Dihydrolipoylprotein + NAD+ <=> Lipoylprotein + NADH + H+ (R03815, EC 1.8.1.4). Catalysed by dihydrolipoyl dehydrogenase: acoL_1 (kuro4_02330), acoL_2 (kuro4_02920).
  L-Threonine <=> Glycine. L-Threonine <=> Glycine + Acetaldehyde (R00751, EC 4.1.2.48). Catalysed by threonine aldolase: kuro4_19710.
  Glycine <=> Glyoxylate. Glycine + 2-Oxoglutarate <=> Glyoxylate + L-Glutamate (R00372, EC 2.6.1.44). Catalysed by alanine-glyoxylate transaminase / serine-glyoxylate transaminase / serine-pyruvate transaminase: agxT (kuro4_09310).
  Glycine <=> L-Allothreonine. L-Allothreonine <=> Glycine + Acetaldehyde (R06171, EC 4.1.2.48). Catalysed by threonine aldolase: kuro4_19710.
  L-Threonine => 2-Oxobutanoate. L-Threonine <=> 2-Oxobutanoate + Ammonia (R00996, EC 4.3.1.19). Catalysed by threonine dehydratase: kuro4_01530, kuro4_05510.
  L-Serine <=> Hydroxypyruvate. L-Serine + Pyruvate <=> Hydroxypyruvate + L-Alanine (R00585, EC 2.6.1.51). Catalysed by alanine-glyoxylate transaminase / serine-glyoxylate transaminase / serine-pyruvate transaminase: agxT.
  L-Serine <=> Glycine. L-Serine + Glyoxylate <=> Hydroxypyruvate + Glycine (R00588, EC 2.6.1.45). Catalysed by alanine-glyoxylate transaminase / serine-glyoxylate transaminase / serine-pyruvate transaminase: agxT.
  L-Serine => L-Tryptophan. L-Serine + Indoleglycerol phosphate <=> L-Tryptophan + D-Glyceraldehyde 3-phosphate + H2O (R02722, EC 4.2.1.20). Catalysed by tryptophan synthase alpha chain: trpA (kuro4_23430); tryptophan synthase beta chain: trpB_2 (kuro4_23420); tryptophan synthase beta chain: trpB_1 (kuro4_05980).
  D-Glycerate => 2-Phospho-D-glycerate. D-Glycerate + ATP <=> 2-Phospho-D-glycerate + ADP (R08572, EC 2.7.1.165). Catalysed by glycerate 2-kinase: kuro4_14380; glycerate 2-kinase: kuro4_28230.
  2-Phospho-D-glycerate <=> 3-Phospho-D-glycerate (R01518, EC 5.4.2.12). Catalysed by 2,3-bisphosphoglycerate-independent phosphoglycerate mutase: gpmI (kuro4_25240).
  Links Trimethylamine and Betaine. Acetyl phosphate + Trimethylamine + Thioredoxin disulfide + H2O <=> Betaine + Orthophosphate + Thioredoxin (R07228, EC 1.21.4.4). Catalysed by glycine/sarcosine/betaine reductase complex component A: kuro4_05810; glycine/sarcosine/betaine reductase complex component C subunit alpha: grdD (kuro4_05840).

Modules complete in this genome:
  Threonine biosynthesis, aspartate => homoserine => threonine (M00018)
